Organism: Rhizobacter koreensis. Proteins placed by automatic annotation (unreviewed entries).

Member: glycerol-3-phosphate dehydrogenase [NAD(P)(+)] (EC 1.1.1.94); glycerol-3-phosphate dehydrogenase (NAD(+)) (EC 1.1.1.8). Genes: gpsA (HQN59_14865, A0A7Y6NPN3)
  sn-glycerol 3-phosphate + NAD(+) = dihydroxyacetone phosphate + NADH + H(+) [RHEA:11092]
  sn-glycerol 3-phosphate + NADP(+) = dihydroxyacetone phosphate + NADPH + H(+) [RHEA:11096]

Pathway: glycerophospholipid metabolism (membrane lipid metabolism) in Rhizobacter koreensis.
